LPS core biosynthesis in Leptospira brenneri

Class: Bacterial outer membrane biogenesis. Proteins placed by automatic annotation (unreviewed entries).

Member: lipid IVA 3-deoxy-D-manno-octulosonic acid transferase (EC 2.4.99.12). Genes: EHQ30_14020 (A0A5F1Z2J4)
  lipid IVA (E. coli) + CMP-3-deoxy-beta-D-manno-octulosonate = alpha-Kdo-(2->6)-lipid IVA (E. coli) + CMP + H(+) [RHEA:28066]
